Folate biosynthesis - Tenacibaculum maritimum
KEGG pathway tmar00790
Organism: Tenacibaculum maritimum (Prokaryotes > Bacteria > Bacteroidota > Tenacibaculum)
Derived from the reference map by orthology, which does not show that the pathway is active here.
Class: Metabolism > Metabolism of cofactors and vitamins

Tetrahydrofolate biosynthesis, GTP => THF (module M00126, partly present):
1) GTP => Formamidopyrimidine nucleoside triphosphate. GTP + H2O <=> Formamidopyrimidine nucleoside triphosphate (R00428, EC 3.5.4.16). Catalysed by GTP cyclohydrolase IA: folE (MARIT_2221).
2) Formamidopyrimidine nucleoside triphosphate => 2,5-Diaminopyrimidine nucleoside triphosphate. Formamidopyrimidine nucleoside triphosphate + H2O <=> 2,5-Diaminopyrimidine nucleoside triphosphate + Formate (R05046, EC 3.5.4.16). Catalysed by GTP cyclohydrolase IA: folE.
3) 2,5-Diaminopyrimidine nucleoside triphosphate <=> 2,5-Diamino-6-(5'-triphosphoryl-3',4'-trihydroxy-2'-oxopentyl)-amino-4-oxopyrimidine (R05048, EC 3.5.4.16). Catalysed by GTP cyclohydrolase IA: folE.
4) 2,5-Diamino-6-(5'-triphosphoryl-3',4'-trihydroxy-2'-oxopentyl)-amino-4-oxopyrimidine => 7,8-Dihydroneopterin 3'-triphosphate. 7,8-Dihydroneopterin 3'-triphosphate + H2O <=> 2,5-Diamino-6-(5'-triphosphoryl-3',4'-trihydroxy-2'-oxopentyl)-amino-4-oxopyrimidine (R04639, EC 3.5.4.16). Catalysed by GTP cyclohydrolase IA: folE.
5) 7,8-Dihydroneopterin 3'-triphosphate => Dihydroneopterin phosphate. Reaction R04638. No gene is listed for this step.
6) Dihydroneopterin phosphate => 7,8-Dihydroneopterin. Reaction R04621. No gene is listed for this step.
7) 7,8-Dihydroneopterin => 6-(Hydroxymethyl)-7,8-dihydropterin. 7,8-Dihydroneopterin <=> Glycolaldehyde + 6-(Hydroxymethyl)-7,8-dihydropterin (R03504, EC 4.1.2.25). Catalysed by 7,8-dihydroneopterin aldolase/epimerase/oxygenase: folB (MARIT_0201).
8) 6-(Hydroxymethyl)-7,8-dihydropterin => 6-Hydroxymethyl-7,8-dihydropterin diphosphate. Reaction R03503. No gene is listed for this step.
9) From the product of step 7: 6-(Hydroxymethyl)-7,8-dihydropterin => Dihydropteroate. 6-(Hydroxymethyl)-7,8-dihydropterin + 4-Aminobenzoate <=> Dihydropteroate + H2O (R03066, EC 2.5.1.15). Catalysed by dihydropteroate synthase: folP (MARIT_0727).
10) From the product of step 8: 6-Hydroxymethyl-7,8-dihydropterin diphosphate => Dihydropteroate. 6-Hydroxymethyl-7,8-dihydropterin diphosphate + 4-Aminobenzoate <=> Diphosphate + Dihydropteroate (R03067, EC 2.5.1.15). Catalysed by dihydropteroate synthase: folP.
11) Dihydropteroate => Dihydrofolate. ATP + Dihydropteroate + L-Glutamate <=> ADP + Orthophosphate + Dihydrofolate (R02237, EC 6.3.2.12, 6.3.2.17). Catalysed by dihydrofolate synthase / folylpolyglutamate synthase: folC (MARIT_2539).
12) Dihydrofolate <=> Tetrahydrofolate. Tetrahydrofolate + NAD+ <=> Dihydrofolate + NADH + H+ (R00936, EC 1.5.1.3). Catalysed by dihydrofolate reductase: dfrA (MARIT_2867). Alternatively: Tetrahydrofolate + NADP+ <=> Dihydrofolate + NADPH + H+ (R00939, EC 1.5.1.3). Catalysed by dihydrofolate reductase: dfrA.

PreQ1 biosynthesis, GTP => 7-Aminomethyl-7-deazaguanine (module M00988, partly present):
1) GTP => Formamidopyrimidine nucleoside triphosphate. Reaction R00428 (folE), as in step 1 of module M00126.
2) Formamidopyrimidine nucleoside triphosphate => 2,5-Diaminopyrimidine nucleoside triphosphate. Reaction R05046 (folE), as in step 2 of module M00126.
3) 2,5-Diaminopyrimidine nucleoside triphosphate => 2,5-Diamino-6-(5'-triphosphoryl-3',4'-trihydroxy-2'-oxopentyl)-amino-4-oxopyrimidine. Reaction R05048 (folE), as in step 3 of module M00126.
4) 2,5-Diamino-6-(5'-triphosphoryl-3',4'-trihydroxy-2'-oxopentyl)-amino-4-oxopyrimidine => 7,8-Dihydroneopterin 3'-triphosphate. Reaction R04639 (folE), as in step 4 of module M00126.
5) 7,8-Dihydroneopterin 3'-triphosphate => 6-Carboxy-5,6,7,8-tetrahydropterin. 7,8-Dihydroneopterin 3'-triphosphate + H2O <=> 6-Carboxy-5,6,7,8-tetrahydropterin + Acetaldehyde + Triphosphate (R09959, EC 4.1.2.50). Catalysed by 6-pyruvoyltetrahydropterin/6-carboxytetrahydropterin synthase: MARIT_0069, MARIT_1223.
6) 6-Carboxy-5,6,7,8-tetrahydropterin => 7-Carboxy-7-carbaguanine. 6-Carboxy-5,6,7,8-tetrahydropterin <=> 7-Carboxy-7-carbaguanine + Ammonia (R10002, EC 4.3.99.3). Catalysed by 7-carboxy-7-deazaguanine synthase: queE (MARIT_1393).
7) 7-Carboxy-7-carbaguanine => 7-Cyano-7-carbaguanine. Reaction R09978. No gene is listed for this step.
8) 7-Cyano-7-carbaguanine => 7-Aminomethyl-7-carbaguanine. Reaction R07605. No gene is listed for this step.

Molybdenum cofactor biosynthesis, GTP => molybdenum cofactor (module M00880, partly present):
1) GTP => (8S)-3',8-Cyclo-7,8-dihydroguanosine 5'-triphosphate. GTP + S-Adenosyl-L-methionine + Reduced acceptor <=> (8S)-3',8-Cyclo-7,8-dihydroguanosine 5'-triphosphate + 5'-Deoxyadenosine + L-Methionine + Acceptor (R09394, EC 4.1.99.22). Catalysed by GTP 3',8-cyclase: moaA (MARIT_0110).
2) (8S)-3',8-Cyclo-7,8-dihydroguanosine 5'-triphosphate => Precursor Z. (8S)-3',8-Cyclo-7,8-dihydroguanosine 5'-triphosphate + H2O <=> Precursor Z + Diphosphate (R11372, EC 4.6.1.17). Catalysed by cyclic pyranopterin monophosphate synthase: moaC (MARIT_0108).
3) Precursor Z => Molybdopterin. Precursor Z + 2 Thiocarboxy-[sulfur-carrier protein] <=> Molybdopterin + 2 Sulfur-carrier protein (R09395, EC 2.8.1.12). Catalysed by molybdopterin synthase catalytic subunit: moaE (MARIT_3101).
4) Molybdopterin => Adenylated molybdopterin. Reaction R09726. No gene is listed for this step.
5) Adenylated molybdopterin => Molybdoenzyme molybdenum cofactor. Adenylated molybdopterin + Molybdate <=> Molybdoenzyme molybdenum cofactor + AMP + H2O (R09735, EC 2.10.1.1). Catalysed by molybdopterin molybdotransferase: moeA (MARIT_0109).

Further reactions:
GTP => 2,5-Diamino-6-(5-phospho-D-ribosylamino)pyrimidin-4(3H)-one. GTP + 4 H2O <=> Formate + 2,5-Diamino-6-(5-phospho-D-ribosylamino)pyrimidin-4(3H)-one + 2 Orthophosphate (R00425, EC 3.5.4.25). Catalysed by 3,4-dihydroxy 2-butanone 4-phosphate synthase / GTP cyclohydrolase II: ribBA (MARIT_1275).
7,8-Dihydroneopterin 3'-triphosphate => 6-Pyruvoyltetrahydropterin. 7,8-Dihydroneopterin 3'-triphosphate <=> 6-Pyruvoyltetrahydropterin + Triphosphate (R04286, EC 4.2.3.12). Catalysed by 6-pyruvoyltetrahydropterin/6-carboxytetrahydropterin synthase: MARIT_0069, MARIT_1223.
7,8-Dihydroneopterin => 7,8-Dihydroxanthopterin. 7,8-Dihydroneopterin + Oxygen <=> 7,8-Dihydroxanthopterin + Formate + Glycolaldehyde (R11037, EC 1.13.11.81). Catalysed by 7,8-dihydroneopterin aldolase/epimerase/oxygenase: folB.
7,8-Dihydroneopterin <=> 7,8-Dihydromonapterin (R11073, EC 5.1.99.8). Catalysed by 7,8-dihydroneopterin aldolase/epimerase/oxygenase: folB.
Dihydrofolate <=> Folate. Dihydrofolate + NAD+ <=> Folate + NADH + H+ (R02235, EC 1.5.1.3). Catalysed by dihydrofolate reductase: dfrA.
Folate => Tetrahydrofolate. Tetrahydrofolate + 2 NAD+ <=> Folate + 2 NADH + 2 H+ (R00937, EC 1.5.1.3). Catalysed by dihydrofolate reductase: dfrA.
Tetrahydrofolate <=> THF-L-glutamate. ATP + Tetrahydrofolate + L-Glutamate <=> ADP + Orthophosphate + THF-L-glutamate (R00942, EC 6.3.2.17). Catalysed by dihydrofolate synthase / folylpolyglutamate synthase: folC.
Folate => Tetrahydrofolate. Tetrahydrofolate + 2 NADP+ <=> Folate + 2 NADPH + 2 H+ (R00940, EC 1.5.1.3). Catalysed by dihydrofolate reductase: dfrA.
Dihydrofolate <=> Folate. Dihydrofolate + NADP+ <=> Folate + NADPH + H+ (R02236, EC 1.5.1.3). Catalysed by dihydrofolate reductase: dfrA.
Tetrahydrobiopterin => 4a-Hydroxytetrahydrobiopterin. L-Phenylalanine + Tetrahydrobiopterin + Oxygen <=> L-Tyrosine + 4a-Hydroxytetrahydrobiopterin (R07211, EC 1.14.16.1). Catalysed by phenylalanine-4-hydroxylase: phhA (MARIT_0418).
7,8-Dihydrobiopterin => Tetrahydrobiopterin. Tetrahydrobiopterin + NADP+ <=> 7,8-Dihydrobiopterin + NADPH + H+ (R11765, EC 1.5.1.3). Catalysed by dihydrofolate reductase: dfrA.
Chorismate => 4-Amino-4-deoxychorismate. Chorismate + L-Glutamine <=> 4-Amino-4-deoxychorismate + L-Glutamate (R01716, EC 2.6.1.85). Catalysed by para-aminobenzoate synthetase component I: pabB (MARIT_2858).
THF-polyglutamate <=> THF-polyglutamate. ATP + THF-polyglutamate(n) + L-Glutamate <=> ADP + Orthophosphate + THF-polyglutamate(n+1) (R04241, EC 6.3.2.17). Catalysed by dihydrofolate synthase / folylpolyglutamate synthase: folC.
